L-arginine degradation via ADI pathway in Kribbella soli

Class: Amino-acid degradation. Proteins placed by automatic annotation (unreviewed entries).

Sub-pathway: carbamoyl phosphate from L-arginine
Step 1 of 2: arginine deiminase (EC 3.5.3.6). Genes: arcA (E0H45_12090, A0A4R0HKI7)
  L-arginine + H2O = L-citrulline + NH4(+) [RHEA:19597]
